Organism: Candidatus Hydrogenosomobacter endosymbioticus, genome GCF_021654655.1 (Alphaproteobacteria); 2 of 3 orthologous groups of one pathway present.

- LipA, Lipoate synthase (COG0320; EC 2.8.1.8): HYD_RS01505 (WP_236865633.1, 327 aa)
- LipB, Lipoate-protein ligase B (COG0321; EC 2.3.1.181): HYD_RS00490 (WP_236865234.1, 201 aa)
Not found in this genome: LplA (COG0095)

Pathway or system: Lipoate biosynthesis.
